Human rubulavirus 2

Carbohydrate-active enzymes of this genome, by CAZy family (locus or protein name [GenBank protein]).
Taxonomy ID: 1979160
Lineage: Viruses; Riboviria; Orthornavirae; Negarnaviricota; Haploviricotina; Monjiviricetes; Mononegavirales; Paramyxoviridae; Rubulavirinae; Rubulavirus
Glycoside Hydrolases (GH) in 49 proteins

GH83 (49): neuraminidase (HN) [ARX79660.1]; neuraminidase (HN) [ARX79653.1]; neuraminidase (HN) [ARX79646.1]; neuraminidase (HN) [ATO98260.1]; neuraminidase (HN) [ATO98262.1]; neuraminidase (HN) [AWD84869.1]; neuraminidase (HN) (fragment) [AWD84886.1]; neuraminidase (HN) [AXA52715.1]; neuraminidase [AYA57840.1]; neuraminidase [AYA57826.1]; neuraminidase [AYA57834.1]; neuraminidase [AYA57848.1]; neuraminidase [AYA57819.1]; neuraminidase [AYA57832.1]; neuraminidase [AYA57838.1]; neuraminidase [AYA57824.1]; neuraminidase [AYA57846.1]; neuraminidase [AYA57854.1]; neuraminidase [AYA57822.1]; neuraminidase [AYA57815.1]; neuraminidase [AYA57844.1]; neuraminidase [AYA57836.1]; neuraminidase [AYA57830.1]; neuraminidase [AYA57852.1]; neuraminidase [AYA57828.1]; neuraminidase [AYA57850.1]; neuraminidase [AYA57842.1]; neuraminidase [AYA57818.1]; neuraminidase (HN) [ATI99905.1]; neuraminidase (HN) [ATI99898.1]; neuraminidase (HN) [ATI99899.1]; neuraminidase (HN) [ATI99901.1]; neuraminidase (HN) [ATI99904.1]; neuraminidase (HN) [ATI99906.1]; neuraminidase (HN) [ATI99897.1]; neuraminidase (HN) [ATI99896.1]; neuraminidase (HN) [ATI99900.1]; neuraminidase (HN) [ATI99902.1]; neuraminidase (HN) [ATI99903.1]; neuraminidase (HN) [AYP70246.1]; neuraminidase (HN) [AYP70258.1]; neuraminidase (HN) [AYP70234.1]; neuraminidase (HN) [AYP70222.1]; neuraminidase (HN) [AYP70252.1]; neuraminidase (HN) [AYP70216.1]; neuraminidase (HN) [AYP70264.1]; neuraminidase (HN) [AYP70228.1]; neuraminidase (HN) [AYP70240.1]; neuraminidase (HN) [AYP70270.1]